Pyrimidine degradation in Desulfomarina profundi KT2

Genome GCF_019703855.1 (Thermodesulfobacteriota); 4 of 7 orthologous groups present.

- PncA, Ureidoacrylate amidohydrolase (COG1335; EC 3.5.1.110): LO777_RS00375 (WP_228855618.1, 189 aa), LO777_RS12320 (WP_228854196.1, 183 aa)
- RidA, Enamine deaminase RidA (COG0251; EC 3.5.99.10): LO777_RS18135 (WP_228855234.1, 126 aa)
- NfnB, Malonic semialdehyde reductase (COG0778; EC 1.1.1.298): LO777_RS01015 (WP_228855732.1, 172 aa), LO777_RS06135 (WP_228856653.1, 182 aa), LO777_RS13190 (WP_228854351.1, 303 aa), LO777_RS15145 (WP_228854697.1, 251 aa), LO777_RS16795 (WP_228854996.1, 275 aa), LO777_RS18985 (WP_228855388.1, 197 aa), LO777_RS19020 (WP_228855395.1, 221 aa)
- UraA, Xanthine/uracil permease (COG2233): LO777_RS15560 (WP_228857400.1, 309 aa), LO777_RS15565 (WP_228854772.1, 162 aa)
Not found in this genome: SsuD (COG2141), YdfG (COG4221), RutF (COG1853)
